Organism: Actinocatenispora rupis. Proteins placed by automatic annotation (unreviewed entries).

Sub-pathway: FMN from riboflavin (ATP route)
Step 1 of 1: riboflavin kinase (EC 2.7.1.26); FAD synthase (EC 2.7.7.2). Genes: ribF (Aru02nite_00870, A0A8J3J5Y7)
  riboflavin + ATP = FMN + ADP + H(+) [RHEA:14357]
  FMN + ATP + H(+) = FAD + diphosphate [RHEA:17237]

Pathway: FMN biosynthesis (cofactor biosynthesis) in Actinocatenispora rupis.
